Organism: Mimulus guttatus
Source: PlantRegMap
Method: promoter scan with the factor's binding motif, no further support

Genes with the motif in their promoter (555):
Migut.A00166, Migut.A00172, Migut.A00191, Migut.A00202, Migut.A00211, Migut.A00230, Migut.A00271, Migut.A00303, Migut.A00321, Migut.A00335, Migut.A00405, Migut.A00432, Migut.A00436, Migut.A00508, Migut.A00548, Migut.A00606, Migut.A00608, Migut.A00804, Migut.A00838, Migut.A00848, Migut.A01020, Migut.A01026, Migut.A01079, Migut.A01109, Migut.A01119,
Migut.A01130, Migut.A01133, Migut.A01156, Migut.A01199, Migut.A01202, Migut.A01215, Migut.A01216, Migut.A01234, Migut.B00011, Migut.B00105, Migut.B00111, Migut.B00119, Migut.B00139, Migut.B00204, Migut.B00234, Migut.B00322, Migut.B00447, Migut.B00492, Migut.B00505, Migut.B00543, Migut.B00550, Migut.B00613, Migut.B00743, Migut.B00860, Migut.B00906,
Migut.B00941, Migut.B01011, Migut.B01018, Migut.B01073, Migut.B01088, Migut.B01138, Migut.B01140, Migut.B01165, Migut.B01258, Migut.B01365, Migut.B01596, Migut.B01672, Migut.B01709, Migut.B01756, Migut.B01757, Migut.B01791, Migut.B01792, Migut.B01841, Migut.C00144, Migut.C00316, Migut.C00336, Migut.C00400, Migut.C00405, Migut.C00563, Migut.C00579,
Migut.C00660, Migut.C00706, Migut.C00731, Migut.C00734, Migut.C00746, Migut.C00748, Migut.C00765, Migut.C00833, Migut.C00842, Migut.C00874, Migut.C00912, Migut.C00993, Migut.C01085, Migut.C01088, Migut.C01118, Migut.C01227, Migut.C01263, Migut.C01336, Migut.C01395, Migut.D00034, Migut.D00035, Migut.D00166, Migut.D00270, Migut.D00289, Migut.D00305,
Migut.D00412, Migut.D00438, Migut.D00449, Migut.D00510, Migut.D00517, Migut.D00550, Migut.D00610, Migut.D00807, Migut.D00963, Migut.D00964, Migut.D00970, Migut.D01026, Migut.D01102, Migut.D01237, Migut.D01311, Migut.D01322, Migut.D01499, Migut.D01571, Migut.D01582, Migut.D01623, Migut.D01641, Migut.D01680, Migut.D01695, Migut.D01768, Migut.D01798,
Migut.D01830, Migut.D01985, Migut.D02001, Migut.D02003, Migut.D02055, Migut.D02056, Migut.D02057, Migut.D02078, Migut.D02083, Migut.D02152, Migut.D02153, Migut.D02163, Migut.D02165, Migut.D02209, Migut.D02299, Migut.D02431, Migut.D02491, Migut.D02504, Migut.D02533, Migut.D02548, Migut.D02592, Migut.D02597, Migut.E00233, Migut.E00259, Migut.E00262,
Migut.E00357, Migut.E00410, Migut.E00424, Migut.E00473, Migut.E00549, Migut.E00558, Migut.E00622, Migut.E00675, Migut.E00705, Migut.E00745, Migut.E00886, Migut.E01104, Migut.E01131, Migut.E01216, Migut.E01368, Migut.E01443, Migut.E01461, Migut.E01463, Migut.E01661, Migut.E01719, Migut.E01785, Migut.E01786, Migut.E01811, Migut.F00168, Migut.F00350,
Migut.F00367, Migut.F00391, Migut.F00414, Migut.F00461, Migut.F00494, Migut.F00521, Migut.F00540, Migut.F00552, Migut.F00612, Migut.F00627, Migut.F00679, Migut.F00703, Migut.F00706, Migut.F00837, Migut.F00902, Migut.F00993, Migut.F01024, Migut.F01033, Migut.F01034, Migut.F01037, Migut.F01136, Migut.F01192, Migut.F01234, Migut.F01276, Migut.F01397,
Migut.F01423, Migut.F01437, Migut.F01444, Migut.F01496, Migut.F01538, Migut.F01552, Migut.F01612, Migut.F01618, Migut.F01632, Migut.F01647, Migut.F01712, Migut.F01731, Migut.F01841, Migut.F01848, Migut.F01897, Migut.F01901, Migut.F01923, Migut.F01925, Migut.F02007, Migut.G00057, Migut.G00058, Migut.G00127, Migut.G00153, Migut.G00198, Migut.G00222,
Migut.G00363, Migut.G00369, Migut.G00490, Migut.G00496, Migut.G00524, Migut.G00533, Migut.G00556, Migut.G00616, Migut.G00632, Migut.G00665, Migut.G00687, Migut.G00718, Migut.G00748, Migut.G00769, Migut.G00890, Migut.G00969, Migut.G00975, Migut.G00976, Migut.G00977, Migut.G00978, Migut.G00979, Migut.G00980, Migut.G00981, Migut.G00982, Migut.G00983,
Migut.G01038, Migut.G01083, Migut.G01087, Migut.G01130, Migut.G01188, Migut.G01196, Migut.G01273, Migut.G01291, Migut.G01300, Migut.G01345, Migut.H00068, Migut.H00080, Migut.H00106, Migut.H00179, Migut.H00185, Migut.H00207, Migut.H00395, Migut.H00453, Migut.H00455, Migut.H00525, Migut.H00653, Migut.H00788, Migut.H00831, Migut.H00865, Migut.H00904,
Migut.H00944, Migut.H01150, Migut.H01180, Migut.H01193, Migut.H01231, Migut.H01265, Migut.H01267, Migut.H01274, Migut.H01303, Migut.H01357, Migut.H01378, Migut.H01403, Migut.H01515, Migut.H01530, Migut.H01584, Migut.H01593, Migut.H01618, Migut.H01629, Migut.H01637, Migut.H01653, Migut.H01685, Migut.H01709, Migut.H01760, Migut.H01793, Migut.H01948,
Migut.H01965, Migut.H01975, Migut.H02214, Migut.H02233, Migut.H02234, Migut.H02344, Migut.H02380, Migut.H02393, Migut.H02397, Migut.H02456, Migut.I00020, Migut.I00117, Migut.I00166, Migut.I00262, Migut.I00282, Migut.I00285, Migut.I00390, Migut.I00499, Migut.I00504, Migut.I00522, Migut.I00535, Migut.I00546, Migut.I00588, Migut.I00600, Migut.I00634,
Migut.I00674, Migut.I00760, Migut.I00761, Migut.I00801, Migut.I00959, Migut.I00962, Migut.I01003, Migut.I01102, Migut.I01172, Migut.J00083, Migut.J00151, Migut.J00159, Migut.J00168, Migut.J00240, Migut.J00255, Migut.J00288, Migut.J00327, Migut.J00345, Migut.J00411, Migut.J00435, Migut.J00470, Migut.J00565, Migut.J00640, Migut.J00668, Migut.J00670,
Migut.J00844, Migut.J00942, Migut.J00948, Migut.J01037, Migut.J01042, Migut.J01073, Migut.J01100, Migut.J01184, Migut.J01201, Migut.J01266, Migut.J01296, Migut.J01312, Migut.J01315, Migut.J01329, Migut.J01379, Migut.J01504, Migut.J01579, Migut.J01601, Migut.J01612, Migut.J01711, Migut.J01717, Migut.J01735, Migut.J01839, Migut.K00113, Migut.K00203,
Migut.K00219, Migut.K00299, Migut.K00307, Migut.K00352, Migut.K00487, Migut.K00538, Migut.K00541, Migut.K00551, Migut.K00587, Migut.K00593, Migut.K00609, Migut.K00663, Migut.K00702, Migut.K00819, Migut.K00872, Migut.K00878, Migut.K00904, Migut.K00961, Migut.K01037, Migut.K01062, Migut.K01271, Migut.K01327, Migut.K01363, Migut.K01460, Migut.K01463,
Migut.L00061, Migut.L00117, Migut.L00133, Migut.L00150, Migut.L00175, Migut.L00399, Migut.L00482, Migut.L00507, Migut.L00757, Migut.L00836, Migut.L00862, Migut.L01049, Migut.L01167, Migut.L01201, Migut.L01227, Migut.L01292, Migut.L01310, Migut.L01311, Migut.L01313, Migut.L01656, Migut.L01665, Migut.L01715, Migut.L01750, Migut.L01785, Migut.L01866,
Migut.M00068, Migut.M00154, Migut.M00248, Migut.M00273, Migut.M00326, Migut.M00343, Migut.M00360, Migut.M00361, Migut.M00432, Migut.M00478, Migut.M00505, Migut.M00525, Migut.M00625, Migut.M00650, Migut.M00709, Migut.M00722, Migut.M00817, Migut.M00826, Migut.M00885, Migut.M00899, Migut.M01020, Migut.M01023, Migut.M01047, Migut.M01073, Migut.M01106,
Migut.M01117, Migut.M01176, Migut.M01213, Migut.M01223, Migut.M01226, Migut.M01397, Migut.M01398, Migut.M01462, Migut.M01494, Migut.M01527, Migut.M01537, Migut.M01581, Migut.M01657, Migut.M01779, Migut.M01780, Migut.M01869, Migut.M01984, Migut.M02035, Migut.N00019, Migut.N00062, Migut.N00089, Migut.N00130, Migut.N00139, Migut.N00183, Migut.N00300,
Migut.N00347, Migut.N00429, Migut.N00477, Migut.N00518, Migut.N00568, Migut.N00603, Migut.N00652, Migut.N00717, Migut.N00729, Migut.N00773, Migut.N00786, Migut.N00808, Migut.N00859, Migut.N00869, Migut.N00889, Migut.N00984, Migut.N01008, Migut.N01024, Migut.N01136, Migut.N01154, Migut.N01207, Migut.N01226, Migut.N01251, Migut.N01361, Migut.N01394,
Migut.N01423, Migut.N01424, Migut.N01448, Migut.N01544, Migut.N01547, Migut.N01592, Migut.N01607, Migut.N01613, Migut.N01634, Migut.N01708, Migut.N01829, Migut.N01898, Migut.N01910, Migut.N01923, Migut.N01925, Migut.N01945, Migut.N02044, Migut.N02083, Migut.N02108, Migut.N02176, Migut.N02179, Migut.N02230, Migut.N02265, Migut.N02302, Migut.N02375,
Migut.N02454, Migut.N02488, Migut.N02555, Migut.N02559, Migut.N02714, Migut.N02862, Migut.N02884, Migut.N02933, Migut.N02934, Migut.N02947, Migut.N03050, Migut.N03094, Migut.N03118, Migut.N03142, Migut.N03345, Migut.O00024, Migut.O00110, Migut.O00222, Migut.O00241, Migut.O00305, Migut.O00329, Migut.O00381, Migut.O00430, Migut.O00484, Migut.O00493,
Migut.O00666, Migut.O00692, Migut.O00737, Migut.O00773, Migut.O00805

Regulon: Migut.F01544 targets
